MapMan bin: Redox homeostasis > thiol-based redox regulation > methionine sulfoxide reductase activities
Species: Acer truncatum
Database: MapMan bin assignment (PLAZA 5.0)
Identifier: 10.4.4
Parent bin: Redox homeostasis > thiol-based redox regulation
Child terms with annotated genes: Redox homeostasis > thiol-based redox regulation > methionine sulfoxide reductase activities > methionine S-enantiomer sulfoxide reductase (MsrA) (7); Redox homeostasis > thiol-based redox regulation > methionine sulfoxide reductase activities > methionine R-enantiomer sulfoxide reductase (MsrB) (3)

Redox homeostasis > thiol-based redox regulation > methionine sulfoxide reductase activities > methionine S-enantiomer sulfoxide reductase (MsrA) (7):
Atru.chr3.786, Atru.chr1.927, Atru.chr9.1783, Atru.chr9.1802, Atru.chr9.1798, Atru.chr9.969, Atru.chr9.1781

Redox homeostasis > thiol-based redox regulation > methionine sulfoxide reductase activities > methionine R-enantiomer sulfoxide reductase (MsrB) (3):
Atru.chr2.1823, Atru.chr4.2701, Atru.chr6.1382
